One subsystem of AGORA2 Klebsiella oxytoca JKo3, a genome-scale metabolic model of Klebsiella oxytoca JKo3, version 2.01: 23 reactions and 30 genes.
Reactions are grouped by the subsystem they have in other AGORA2 strains.

reaction | equation | compartment | EC | gene rule | PMID
3-hydroxycinnamate hydroxylase | 3-hydroxycinnamic acid + H+ + NADH + O2 → 2,3-dihydroxicinnamic acid + H2O + NAD+ | cytoplasm | 1.14.13.- | Klebsiella_oxytoca_JKo3__.RAST.CDS.3372 | -
3-(3-hydroxy-phenyl)propionate hydroxylase | 3-(3-hydroxy-phenyl)propionate + H+ + NADH + O2 → 3-(2,3-Dihydroxyphenyl)propanoate + H2O + NAD+ | cytoplasm | 1.14.13.- | Klebsiella_oxytoca_JKo3__.RAST.CDS.3372 | -
3-deoxy-D-arabino-heptulosonate 7-phosphate synthetase | D-Erythrose 4-phosphate + H2O + Phosphoenolpyruvate → 2-Dehydro-3-deoxy-D-arabino-heptonate 7-phosphate + phosphate | cytoplasm | 4.1.2.15 | Klebsiella_oxytoca_JKo3__.RAST.CDS.2995 and (Klebsiella_oxytoca_JKo3__.RAST.CDS.4459 or Klebsiella_oxytoca_JKo3__.RAST.CDS.1690 or Klebsiella_oxytoca_JKo3__.RAST.CDS.3403) and unknown gene | -
3-dehydroquinate synthase | 2-Dehydro-3-deoxy-D-arabino-heptonate 7-phosphate → 3-Dehydroquinate + phosphate | cytoplasm | 4.2.3.4 | Klebsiella_oxytoca_JKo3__.RAST.CDS.5383 | -
3-dehydroquinate dehydratase, irreversible | 3-Dehydroquinate → 3-Dehydroshikimate + H2O | cytoplasm | 4.2.1.10 | Klebsiella_oxytoca_JKo3__.RAST.CDS.836 | -
shikimate dehydrogenase | 3-Dehydroshikimate + H+ + NADPH ⇌ NADP+ + Shikimate | cytoplasm | 1.1.1.25 | Klebsiella_oxytoca_JKo3__.RAST.CDS.5298 or Klebsiella_oxytoca_JKo3__.RAST.CDS.3374 or Klebsiella_oxytoca_JKo3__.RAST.CDS.1251 or Klebsiella_oxytoca_JKo3__.RAST.CDS.838 or Klebsiella_oxytoca_JKo3__.RAST.CDS.252 | -
shikimate kinase | ATP + Shikimate → ADP + H+ + Shikimate 5-phosphate | cytoplasm | 2.7.1.71 | Klebsiella_oxytoca_JKo3__.RAST.CDS.5384 or Klebsiella_oxytoca_JKo3__.RAST.CDS.1196 | -
3-phosphoshikimate 1-carboxyvinyltransferase | Phosphoenolpyruvate + Shikimate 5-phosphate ⇌ 5-O-(1-Carboxyvinyl)-3-phosphoshikimate + phosphate | cytoplasm | 2.5.1.19 | Klebsiella_oxytoca_JKo3__.RAST.CDS.1924 | -
chorismate synthase | 5-O-(1-Carboxyvinyl)-3-phosphoshikimate → chorismate + phosphate | cytoplasm | 4.2.3.5 | Klebsiella_oxytoca_JKo3__.RAST.CDS.4260 | -
2-hydroxy-6-ketonona-2,4-dienedioic acid hydrolase | H2O + 2-Hydroxy-6-oxonona-2,4-diene-1,9-dioate → H+ + 2-Oxopent-4-enoate + Succinate | cytoplasm | 3.7.1.- | Klebsiella_oxytoca_JKo3__.RAST.CDS.3370 | -
2-oxopent-4-enoate hydratase | H2O + 2-Oxopent-4-enoate → 4-Hydroxy-2-oxopentanoate | cytoplasm | 4.2.1.80 | Klebsiella_oxytoca_JKo3__.RAST.CDS.3369 | -
4-hydroxy-2-oxopentanoate aldolase | 4-Hydroxy-2-oxopentanoate → Acetaldehyde + Pyruvate | cytoplasm | 4.1.3.39 | Klebsiella_oxytoca_JKo3__.RAST.CDS.3367 | -
2-hydroxy-6-ketononotrienedioate hydrolase | H2O + 2-hydroxy-6-ketononatrienedioate → Fumarate + H+ + 2-Oxopent-4-enoate | cytoplasm | 3.7.1.14 | Klebsiella_oxytoca_JKo3__.RAST.CDS.3370 | -
L-arogenate:2-oxoglutarate aminotransferase | L-Arogenate + Oxaloacetate ⇌ L-aspartate + Prephenate | cytoplasm | 2.6.1.57 | Klebsiella_oxytoca_JKo3__.RAST.CDS.293 | -
prephenate dehydratase | H+ + Prephenate → CO2 + H2O + keto-phenylpyruvate | cytoplasm | 4.2.1.51 | Klebsiella_oxytoca_JKo3__.RAST.CDS.4456 or Klebsiella_oxytoca_JKo3__.RAST.CDS.4498 | -
Phenylalanine Transaminase | 2-Oxoglutarate + L-phenylalanine ⇌ L-glutamate + keto-phenylpyruvate | cytoplasm | 2.6.1.1, 2.6.1.42, 2.6.1.5, 2.6.1.57, 2.6.1.58, 2.6.1.9 | Klebsiella_oxytoca_JKo3__.RAST.CDS.293 or (unknown gene and Klebsiella_oxytoca_JKo3__.RAST.CDS.3853) | -
Phenylpyruvate:Oxygen Oxidoreductase (Hydroxylating, Decarboxylating) | O2 + keto-phenylpyruvate → 2-Hydroxyphenylacetate + CO2 | cytoplasm | 1.13.11.27 | Klebsiella_oxytoca_JKo3__.RAST.CDS.3375 or Klebsiella_oxytoca_JKo3__.RAST.CDS.3376 or Klebsiella_oxytoca_JKo3__.RAST.CDS.834 | -
Melilotate 3-monooxygenase | H+ + Melilotate + NADH + O2 → 3-(2,3-Dihydroxyphenyl)propanoate + H2O + NAD+ | cytoplasm | 1.14.13.4 | Klebsiella_oxytoca_JKo3__.RAST.CDS.3372 | -
Quinate:pyrroloquinoline-quinone 5-oxidoreductase | Pyrroloquinoline-quinone + Quinate → 3-Dehydroquinate + Reduced pyrroloquinoline-quinone | cytoplasm | 1.1.99.25 | Klebsiella_oxytoca_JKo3__.RAST.CDS.2631 or Klebsiella_oxytoca_JKo3__.RAST.CDS.3323 | -
Phenylacetaldehyde:NAD+ Oxidoreductase Phenylalanine Metabolism Styrene Degradation | H2O + NAD+ + phenylacetaldehyde → 2 H+ + NADH + phenylacetate | cytoplasm | 1.2.1.5 | Klebsiella_oxytoca_JKo3__.RAST.CDS.2538 | -
Phenylacetate Coenzyme A Ligase | ATP + CoA + phenylacetate → AMP + phenylacetyl-CoA(4-) + Diphosphate | cytoplasm | 6.2.1.30 | Klebsiella_oxytoca_JKo3__.RAST.CDS.2596 | -
predicted multicomponent oxygenase/reductase subunit for phenylacetic acid degradation | H2O + O2 + phenylacetyl-CoA(4-) → cis-dihydrodiol derivative of phenylacetyl-CoA | cytoplasm | 1.14.13.149 | - | -
Beta-ketoadipyl-CoA thiolase | CoA + cis-dihydrodiol derivative of phenylacetyl-CoA + H2O → Acetyl-CoA + 3-hydroxyadipyl-CoA | cytoplasm | 2.3.1.16 | - | -

Genes: Klebsiella_oxytoca_JKo3__.RAST.CDS.3372, Klebsiella_oxytoca_JKo3__.RAST.CDS.4260, Klebsiella_oxytoca_JKo3__.RAST.CDS.2995, Klebsiella_oxytoca_JKo3__.RAST.CDS.4459, Klebsiella_oxytoca_JKo3__.RAST.CDS.1690, Klebsiella_oxytoca_JKo3__.RAST.CDS.3403, Klebsiella_oxytoca_JKo3__.RAST.CDS.5383, Klebsiella_oxytoca_JKo3__.RAST.CDS.836, Klebsiella_oxytoca_JKo3__.RAST.CDS.3370, Klebsiella_oxytoca_JKo3__.RAST.CDS.3367, Klebsiella_oxytoca_JKo3__.RAST.CDS.293, Klebsiella_oxytoca_JKo3__.RAST.CDS.3369, Klebsiella_oxytoca_JKo3__.RAST.CDS.2596, Klebsiella_oxytoca_JKo3__.RAST.CDS.3853, Klebsiella_oxytoca_JKo3__.RAST.CDS.4456, Klebsiella_oxytoca_JKo3__.RAST.CDS.4498, Klebsiella_oxytoca_JKo3__.RAST.CDS.3375, Klebsiella_oxytoca_JKo3__.RAST.CDS.3376, Klebsiella_oxytoca_JKo3__.RAST.CDS.834, Klebsiella_oxytoca_JKo3__.RAST.CDS.1924, Klebsiella_oxytoca_JKo3__.RAST.CDS.2631, Klebsiella_oxytoca_JKo3__.RAST.CDS.3323, Klebsiella_oxytoca_JKo3__.RAST.CDS.5298, Klebsiella_oxytoca_JKo3__.RAST.CDS.3374, Klebsiella_oxytoca_JKo3__.RAST.CDS.1251, Klebsiella_oxytoca_JKo3__.RAST.CDS.838, Klebsiella_oxytoca_JKo3__.RAST.CDS.252, Klebsiella_oxytoca_JKo3__.RAST.CDS.5384, Klebsiella_oxytoca_JKo3__.RAST.CDS.1196, Klebsiella_oxytoca_JKo3__.RAST.CDS.2538

Subsystem: Phenylalanine metabolism